RNA biosynthesis > RNA polymerase II-dependent transcription > transcription termination
Dioscorea dumetorum, MapMan bin assignment (PLAZA 5.0)

Identifier: 15.3.6
Parent bin: RNA biosynthesis > RNA polymerase II-dependent transcription
Child terms with annotated genes: RNA biosynthesis > RNA polymerase II-dependent transcription > transcription termination > helicase (SEN1) (1); RNA biosynthesis > RNA polymerase II-dependent transcription > transcription termination > R-loop removal (13)

RNA biosynthesis > RNA polymerase II-dependent transcription > transcription termination > helicase (SEN1) (1):
- DDU506G0187

RNA biosynthesis > RNA polymerase II-dependent transcription > transcription termination > R-loop removal (13):
DDU879G0400, DDU274G0526, DDU687G0013, DDU587G0013, DDU533G0008, DDU213G0010, DDU104G0014, DDU274G0033, DDU689G0252, DDU211G0004, DDU473G0018, DDU521G0033, DDU556G0139
